Glycerophospholipid metabolism - Roseimaritima ulvae
KEGG pathway rul00564
Organism: Roseimaritima ulvae (Prokaryotes > Bacteria > Planctomycetota > Roseimaritima)
Derived from the reference map by orthology, which does not show that the pathway is active here.
Class: Metabolism > Lipid metabolism

Phosphatidylcholine (PC) biosynthesis, PE => PC (module M00091, complete in this genome)
Step 1: Phosphatidylethanolamine => Phosphatidyl-N-methylethanolamine. S-Adenosyl-L-methionine + Phosphatidylethanolamine <=> S-Adenosyl-L-homocysteine + Phosphatidyl-N-methylethanolamine (R02056, EC 2.1.1.17). Catalysed by phosphatidylethanolamine/phosphatidyl-N-methylethanolamine N-methyltransferase: ycgJ_1 (UC8_27000), UC8_39110.
Step 2: Phosphatidyl-N-methylethanolamine => Phosphatidyl-N-dimethylethanolamine. S-Adenosyl-L-methionine + Phosphatidyl-N-methylethanolamine <=> S-Adenosyl-L-homocysteine + Phosphatidyl-N-dimethylethanolamine (R03424, EC 2.1.1.71). Catalysed by phosphatidylethanolamine/phosphatidyl-N-methylethanolamine N-methyltransferase: ycgJ_1, UC8_39110.
Step 3: Phosphatidyl-N-dimethylethanolamine => Phosphatidylcholine. S-Adenosyl-L-methionine + Phosphatidyl-N-dimethylethanolamine <=> S-Adenosyl-L-homocysteine + Phosphatidylcholine (R01320, EC 2.1.1.71). Catalysed by phosphatidylethanolamine/phosphatidyl-N-methylethanolamine N-methyltransferase: ycgJ_1, UC8_39110.

Phosphatidylethanolamine (PE) biosynthesis, PA => PS => PE (module M00093, complete in this genome)
Step 1: Phosphatidate => CDP-diacylglycerol. CTP + Phosphatidate <=> Diphosphate + CDP-diacylglycerol (R01799, EC 2.7.7.41). Catalysed by phosphatidate cytidylyltransferase: cdsA_1 (UC8_29020), cdsA_3 (UC8_42400), cdsA_2 (UC8_37850).
Step 2: CDP-diacylglycerol => Phosphatidylserine. CDP-diacylglycerol + L-Serine <=> CMP + Phosphatidylserine (R01800, EC 2.7.8.8). Catalysed by CDP-diacylglycerol---serine O-phosphatidyltransferase: UC8_27010.
Step 3: Phosphatidylserine => Phosphatidylethanolamine. Phosphatidylserine <=> Phosphatidylethanolamine + CO2 (R02055, EC 4.1.1.65). Catalysed by phosphatidylserine decarboxylase: psd (UC8_48770).

Further reactions
1,2-Diacyl-sn-glycerol => Phosphatidate. ATP + 1,2-Diacyl-sn-glycerol <=> ADP + Phosphatidate (R02240, EC 2.7.1.107). Catalysed by diacylglycerol kinase (ATP): dagK_2 (UC8_23710).
1,2-Diacyl-sn-glycerol => Diacylglycerylhomoserine. 1,2-Diacyl-sn-glycerol + S-Adenosyl-L-methionine <=> Diacylglycerylhomoserine + 5'-Methylthioadenosine (R09072). Catalysed by S-adenosylmethionine-diacylglycerol 3-amino-3-carboxypropyl transferase: UC8_37310.
Diacylglycerylhomoserine => Diacylglyceryl-N,N,N-trimethylhomoserine. Diacylglycerylhomoserine + 3 S-Adenosyl-L-methionine <=> Diacylglyceryl-N,N,N-trimethylhomoserine + 3 S-Adenosyl-L-homocysteine (R09073). Catalysed by S-adenosylmethionine-diacylgycerolhomoserine-N-methlytransferase: ubiE_3 (UC8_37300).
sn-Glycero-3-phosphocholine => sn-Glycerol 3-phosphate + Choline. sn-Glycero-3-phosphocholine + H2O <=> Choline + sn-Glycerol 3-phosphate (R01030, EC 3.1.4.46). Catalysed by glycerophosphoryl diester phosphodiesterase: glpQ1 (UC8_37750).
sn-Glycerol 3-phosphate <=> Glycerone phosphate. sn-Glycerol 3-phosphate + FAD <=> Glycerone phosphate + FADH2 (R00848, EC 1.1.5.3). Catalysed by glycerol-3-phosphate dehydrogenase: glpD (UC8_02100).
sn-Glycero-3-phosphoethanolamine => Ethanolamine + sn-Glycerol 3-phosphate. sn-Glycero-3-phosphoethanolamine + H2O <=> Ethanolamine + sn-Glycerol 3-phosphate (R01470, EC 3.1.4.46). Catalysed by glycerophosphoryl diester phosphodiesterase: glpQ1.
2-Acyl-sn-glycero-3-phosphoethanolamine => Phosphatidylethanolamine. Acyl-[acyl-carrier protein] + 2-Acyl-sn-glycero-3-phosphoethanolamine <=> Acyl-carrier protein + Phosphatidylethanolamine (R04864, EC 2.3.1.40). Catalysed by acyl-[acyl-carrier-protein]-phospholipid O-acyltransferase / long-chain-fatty-acid--[acyl-carrier-protein] ligase: aas (UC8_05100).
CDP-diacylglycerol => Phosphatidylglycerophosphate. CDP-diacylglycerol + sn-Glycerol 3-phosphate <=> CMP + Phosphatidylglycerophosphate (R01801, EC 2.7.8.5). Catalysed by CDP-diacylglycerol---glycerol-3-phosphate 3-phosphatidyltransferase: pgsA_1 (UC8_23140).
CDP-diacylglycerol + Phosphatidylglycerol => Cardiolipin. Phosphatidylglycerol + CDP-diacylglycerol <=> Cardiolipin + CMP (R02030, EC 2.7.8.41). Catalysed by cardiolipin synthase (CMP-forming): pgsA_2 (UC8_29010).
Phosphatidylglycerol => Cardiolipin. 2 Phosphatidylglycerol <=> Cardiolipin + Glycerol (R07390, EC 2.7.8.-). Catalysed by cardiolipin synthase A/B: ywiE_2 (UC8_29590), ywiE_1 (UC8_18700), cls_2 (UC8_51420).
Phosphatidylglycerol => Cardiolipin. Phosphatidylglycerol + Phosphatidylethanolamine <=> Cardiolipin + Ethanolamine (R11062, EC 2.7.8.-). Catalysed by cardiolipin synthase C: cls_1 (UC8_09610).
CDP-diacylglycerol => Phosphatidylcholine. CDP-diacylglycerol + Choline <=> CMP + Phosphatidylcholine (R05794, EC 2.7.8.24). Catalysed by phosphatidylcholine synthase: pcs (UC8_52170).

Modules complete in this genome
Phosphatidylcholine (PC) biosynthesis, PE => PC (M00091)
Phosphatidylethanolamine (PE) biosynthesis, PA => PS => PE (M00093)
